A KEGG organism pathway
Organism: Lysobacter antibioticus ATCC 29479 (Prokaryotes > Bacteria > other Gammaproteobacteria > Lysobacter)
Projected from a reference pathway through KEGG orthologs, so not all of it need apply to this organism.

Reaction sequence 1 (genes listed for only part of it)
1. L-Aspartate => Iminoaspartate. Reaction R00481 or R07410 or R07407. No gene is listed for this step.
2. Iminoaspartate => Quinolinate. Reaction R04292. No gene is listed for this step.
3. Quinolinate => Nicotinate D-ribonucleotide. Nicotinate D-ribonucleotide + Diphosphate + CO2 <=> Quinolinate + 5-Phospho-alpha-D-ribose 1-diphosphate (R03348, EC 2.4.2.19). Catalysed by nicotinate-nucleotide pyrophosphorylase (carboxylating): nadC (GLA29479_543).
4. Nicotinate D-ribonucleotide <=> Deamino-NAD+. ATP + Nicotinate D-ribonucleotide <=> Diphosphate + Deamino-NAD+ (R03005, EC 2.7.7.1, 2.7.7.18). Catalysed by nicotinate-nucleotide adenylyltransferase: nadD (GLA29479_3157); bifunctional NMN adenylyltransferase/nudix hydrolase: GLA29479_951.
5. Deamino-NAD+ => NAD+. ATP + Deamino-NAD+ + L-Glutamine + H2O <=> AMP + Diphosphate + NAD+ + L-Glutamate (R00257, EC 6.3.5.1). Catalysed by NAD+ synthase (glutamine-hydrolysing): nadE (GLA29479_1997).

Further reactions
* Nicotinate D-ribonucleotide => Nicotinate D-ribonucleoside. Nicotinate D-ribonucleotide + H2O <=> Nicotinate D-ribonucleoside + Orthophosphate (R03346, EC 3.1.3.5). Catalysed by 5'-nucleotidase: GLA29479_1109; 5'/3'-nucleotidase: surE (GLA29479_856).
* Deamino-NAD+ => Nicotinate D-ribonucleotide. Deamino-NAD+ + H2O <=> AMP + Nicotinate D-ribonucleotide (R03004, EC 3.6.1.22, 3.6.1.9). Catalysed by NAD+ diphosphatase: GLA29479_2272; nucleoside triphosphate diphosphatase: mazG (GLA29479_4678).
* NAD+ => Nicotinamide D-ribonucleotide. NAD+ + H2O <=> AMP + Nicotinamide D-ribonucleotide (R00103, EC 3.6.1.22, 3.6.1.9). Catalysed by NAD+ diphosphatase: GLA29479_2272; nucleoside triphosphate diphosphatase: mazG.
* Nicotinamide D-ribonucleotide <=> NAD+. ATP + Nicotinamide D-ribonucleotide <=> Diphosphate + NAD+ (R00137, EC 2.7.7.1, 2.7.7.18). Catalysed by nicotinate-nucleotide adenylyltransferase: nadD; bifunctional NMN adenylyltransferase/nudix hydrolase: GLA29479_951.
* NAD+ => NADP+. ATP + NAD+ <=> ADP + NADP+ (R00104, EC 2.7.1.23). Catalysed by NAD+ kinase: GLA29479_1116.
* NAD+ => Nicotinamide. NAD+ + Histone N6-acetyl-L-lysine + H2O <=> Nicotinamide + Histone-L-lysine + O-Acetyl-ADP-ribose + H+ (R10633, EC 2.3.1.286). Catalysed by NAD-dependent protein deacetylase/lipoamidase: GLA29479_3104.
* NAD+ => Nicotinamide. NAD+ + Protein N6-acetyl-L-lysine + H2O <=> Nicotinamide + Protein lysine + O-Acetyl-ADP-ribose + H+ (R10634, EC 2.3.1.286). Catalysed by NAD-dependent protein deacetylase/lipoamidase: GLA29479_3104.
* NAD+ <=> NADP+. NADPH + NAD+ + H+ <=> NADP+ + NADH + H+ (R13176, EC 7.1.1.1). Catalysed by proton-translocating NAD(P)+ transhydrogenase subunit alpha: GLA29479_3588, GLA29479_3593; proton-translocating NAD(P)+ transhydrogenase subunit beta: GLA29479_3586.
* Nicotinamide D-ribonucleotide <=> Nicotinamide. Nicotinamide D-ribonucleotide + Diphosphate <=> Nicotinamide + 5-Phospho-alpha-D-ribose 1-diphosphate (R01271, EC 2.4.2.12). Catalysed by nicotinamide phosphoribosyltransferase: GLA29479_952.
* Nicotinamide D-ribonucleotide => Nicotinate D-ribonucleotide. Nicotinamide D-ribonucleotide + H2O <=> Nicotinate D-ribonucleotide + Ammonia (R02322, EC 3.5.1.42). Catalysed by nicotinamide-nucleotide amidase: ygaD (GLA29479_1473).
* Nicotinamide D-ribonucleotide => Nicotinamide-beta-riboside. Nicotinamide D-ribonucleotide + H2O <=> Nicotinamide-beta-riboside + Orthophosphate (R02323, EC 3.1.3.5). Catalysed by 5'-nucleotidase: GLA29479_1109; 5'/3'-nucleotidase: surE.

The pathway described above: Nicotinate and nicotinamide metabolism - Lysobacter antibioticus ATCC 29479
KEGG pathway laq00760
Class: Metabolism > Metabolism of cofactors and vitamins
